Organism: Jatropha curcas

Inferred computationally, by protein orthology, from the curated rice pathway; names of forms and residue numbers follow that pathway's proteins.

Steps:

1. pantoyl lactone+beta-alanine->pantothenate
Reaction: pantoyl lactone + b-Ala → PanK
Location: cytosol
Enzyme or catalyst: JcCB0280701.10, pantoate-beta-alanine ligase activity (EC 6.3.2.1)
Where:
  pantoyl lactone = (R)-pantolactone
  b-Ala = beta-alanine zwitterion
  PanK = (R)-pantothenate
Leads on, in another pathway, to: Pantothenate kinase

Genes (1): JcCB0280701.10

Pathway: Pantothenate biosynthesis III
Plant Reactome R-JCU-1119568; GO: pantothenate biosynthetic process (GO:0015940)

Parent pathway: Cofactor biosyntheses